Pathway: Sulfur metabolism - Haemophilus aegyptius
KEGG pathway haeg00920
Organism: Haemophilus aegyptius (Prokaryotes > Bacteria > other Gammaproteobacteria > Haemophilus)
Derived from the reference map by orthology, which does not show that the pathway is active here.
Class: Metabolism > Energy metabolism

Sulfur is an essential element for life and the metabolism of organic sulfur compounds plays an important role in the global sulfur cycle. Sulfur occurs in various oxidation states ranging from +6 in sulfate to -2 in sulfide (H2S). Sulfate reduction can occur in both an energy consuming assimilatory pathway and an energy producing dissimilatory pathway. The assimilatory pathway, which is found in a wide range of organisms, produces reduced sulfur compounds for the biosynthesis of S-containing amino acids and does not lead to direct excretion of sulfide. In the dissimilatory pathway, which is restricted to obligatory anaerobic bacterial and archaeal lineages, sulfate (or sulfur) is the terminal electron acceptor of the respiratory chain producing large quantities of inorganic sulfide. Both pathways start from the activation of sulfate by reaction with ATP to form adenylyl sulfate (APS). In the assimilatory pathway APS is converted to 3'-phosphoadenylyl sulfate (PAPS) and then reduced to sulfite, and sulfite is further reduced to sulfide by the assimilatory sulfite reductase. In the dissimilatory pathway APS is directly reduced to sulfite, and sulfite is further reduced to sulfide by the dissimilatory sulfite reductase. The capacity for oxidation of sulfur is quite widespread among bacteria and archaea, comprising phototrophs and chemolithoautotrophs. The SOX (sulfur-oxidation) system is a well-known sulfur oxidation pathway and is found in both photosynthetic and non-photosynthetic sulfur-oxidizing bacteria. Green sulfur bacteria and purple sulfur bacteria carry out anoxygenic photosynthesis with reduced sulfur compounds such as sulfide and elemental sulfur, as well as thiosulfate (in some species with the SOX system), as the electron donor for photoautotrophic growth. In some chemolithoautotrophic sulfur oxidizers (such as Thiobacillus denitrificans), it has been suggested that dissimilatory sulfur reduction enzymes operate in the reverse direction, forming a sulfur oxidation pathway from sulfite to APS and then to sulfate.

Cysteine biosynthesis, serine => cysteine (module M00021, complete in this genome):
1. L-Serine => O-Acetyl-L-serine. L-Serine + Acetyl-CoA <=> O-Acetyl-L-serine + CoA (R00586, EC 2.3.1.30). Catalysed by serine O-acetyltransferase: cysE (NCTC8502_00360).
2. O-Acetyl-L-serine + Hydrogen sulfide => L-Cysteine. O-Acetyl-L-serine + Hydrogen sulfide <=> L-Cysteine + Acetate (R00897, EC 2.5.1.47). Catalysed by cysteine synthase: cysK (NCTC8502_01237).

Further reactions:
  3'-Phosphoadenylyl sulfate => Adenylyl sulfate. 3'-Phosphoadenylyl sulfate + H2O <=> Adenylyl sulfate + Orthophosphate (R00508, EC 3.1.3.7). Catalysed by 3'(2'), 5'-bisphosphate nucleotidase: cysQ (NCTC8502_00579).
  O-Succinyl-L-homoserine + Hydrogen sulfide => Succinate + L-Homocysteine. O-Succinyl-L-homoserine + Hydrogen sulfide <=> L-Homocysteine + Succinate (R01288, EC 2.5.1.48). Catalysed by cystathionine gamma-synthase: metB (NCTC8502_02013).
  Dimethyl sulfoxide => Dimethyl sulfide. Dimethyl sulfide + Menaquinone + H2O <=> Dimethyl sulfoxide + Menaquinol (R09501, EC 1.8.5.3). Catalysed by anaerobic dimethyl sulfoxide reductase subunit A: dmsA (NCTC8502_01145); anaerobic dimethyl sulfoxide reductase subunit B: dmsB (NCTC8502_01144); anaerobic dimethyl sulfoxide reductase subunit C: dmsC (NCTC8502_01143).
  Thiosulfate => Sulfite. Thiosulfate + Cyanide ion <=> Sulfite + Thiocyanate (R01931, EC 2.8.1.1). Catalysed by thiosulfate sulfurtransferase: glpE (NCTC8502_00525).
  L-Homoserine => O-Succinyl-L-homoserine. Succinyl-CoA + L-Homoserine <=> CoA + O-Succinyl-L-homoserine (R01777, EC 2.3.1.46). Catalysed by homoserine O-acetyltransferase/O-succinyltransferase: metX (NCTC8502_01772).

Modules complete in this genome:
  Cysteine biosynthesis, serine => cysteine (M00021)
